Urea degradation in Phytohabitans suffuscus

Class: Nitrogen metabolism. Proteins placed by automatic annotation (unreviewed entries).

Sub-pathway: CO(2) and NH(3) from urea (urease route)
Step 1 of 1: urease (EC 3.5.1.5). Genes: ureB (Psuf_063480, A0A6F8YS82), ureC (Psuf_063470, A0A6F8YSE8), ureA (Psuf_063490, A0A6F8YSJ6)
  urea + 2 H2O + H(+) = hydrogencarbonate + 2 NH4(+) [RHEA:20557]
